One subsystem of EMBL GEMs Actinoplanes missouriensis 431, a genome-scale metabolic model of Actinoplanes missouriensis 431: 34 reactions and 24 genes.
The model file names no subsystems; reactions are grouped by the subsystem or pathway that their identifiers have in BiGG, VMH, KEGG or MetaCyc, so a group may be only a fragment of its pathway.

reaction | equation | compartment | EC | gene rule | PMID
Acetaldehyde reversible transport | Acetaldehyde [extracellular space] <=> Acetaldehyde [cytosol] | several | - | none (spontaneous) | -
D arabinose reversible transport | D Arabinose [extracellular space] <=> D Arabinose [cytosol] | several | - | - | -
L arganine reversible transport via proton symport | L-Arginine [extracellular space] + H+ [extracellular space] => L-Arginine [cytosol] + H+ [cytosol] | several | - | WP_014443754.1 or WP_014444947.1 | -
ARGtiDF | L-Arginine [extracellular space] <=> L-Arginine [cytosol] | several | - | WP_014444947.1 | -
Benzoate transport (diffusion) | Benzoate [extracellular space] <=> Benzoate [cytosol] | several | - | none (spontaneous) | -
Lysine/Cadaverine antiporter | 1,5-Diaminopentane [cytosol] + H+ [extracellular space] + L-Lysine [extracellular space] => H+ [cytosol] + L-Lysine [cytosol] + 1,5-Diaminopentane [extracellular space] | several | - | - | -
LYStiDF | L-Lysine [extracellular space] <=> L-Lysine [cytosol] | several | - | WP_014444947.1 | -
CO2 transporter via diffusion | CO2 [extracellular space] <=> CO2 [cytosol] | several | - | none (spontaneous) | -
CO transporter via diffusion | Carbon monoxide [cytosol] <=> Carbon monoxide [extracellular space] | several | - | - | -
D lactate transport via proton symport | H+ [extracellular space] + D-Lactate [extracellular space] <=> H+ [cytosol] + D-Lactate [cytosol] | several | - | WP_014445052.1 | -
Glyceraldehyde facilitated diffusion | D-Glyceraldehyde [extracellular space] <=> D-Glyceraldehyde [cytosol] | several | - | WP_014442632.1 or WP_014445905.1 | -
Glycolate transport via proton symport, reversible | Glycolate [extracellular space] + H+ [extracellular space] <=> Glycolate [cytosol] + H+ [cytosol] | several | - | WP_014445052.1 | -
Glycerol transport via channel | Glycerol [cytosol] <=> Glycerol [extracellular space] | several | - | WP_014442632.1 or WP_014445905.1 | -
Guanine reversible transport via proton symport | Guanine [extracellular space] + H+ [extracellular space] => Guanine [cytosol] + H+ [cytosol] | several | - | WP_041829511.1 | -
H2O transport via diffusion | H2O [extracellular space] <=> H2O [cytosol] | several | - | WP_014441360.1 (can also be spontaneous) | -
H2St | Hydrogen sulfide [extracellular space] <=> Hydrogen sulfide [cytosol] | several | - | none (spontaneous) | -
Hypoxanthine reversible transport via proton symport | H+ [extracellular space] + Hypoxanthine [extracellular space] => H+ [cytosol] + Hypoxanthine [cytosol] | several | - | WP_041829511.1 | -
Potassium reversible transport  via proton symport | H+ [extracellular space] + Potassium [extracellular space] => H+ [cytosol] + Potassium [cytosol] | several | - | WP_014444641.1 or WP_014445965.1 or WP_014447827.1 or (WP_014445965.1 and WP_083888718.1) | -
L lactate reversible transport via proton symport | H+ [extracellular space] + L-Lactate [extracellular space] <=> H+ [cytosol] + L-Lactate [cytosol] | several | - | WP_014445052.1 | -
Maltotetraose transport via ABC system | ATP [cytosol] + H2O [cytosol] + Maltotetraose [extracellular space] => ADP [cytosol] + H+ [cytosol] + Maltotetraose [cytosol] + Phosphate [cytosol] | several | 3.6.3 | WP_014446252.1 and WP_014446253.1 and WP_014446355.1 | -
Melibiose transport in via symport | H+ [extracellular space] + Melibiose [extracellular space] => H+ [cytosol] + Melibiose [cytosol] | several | - | WP_051041804.1 | -
Sodium proton antiporter  HNA is 11 | Sodium [cytosol] + H+ [extracellular space] => H+ [cytosol] + Sodium [extracellular space] | several | - | WP_014442806.1 or WP_014446501.1 | -
Ammonia reversible transport | Ammonium [extracellular space] <=> Ammonium [cytosol] | several | - | WP_014447156.1 (can also be spontaneous) | -
NMN permease | NMN [extracellular space] => NMN [cytosol] | several | - | WP_014446605.1 | -
NO transport (diffusion) | Nitric oxide [extracellular space] <=> Nitric oxide [cytosol] | several | - | - | -
O2 transport  diffusion | O2 [extracellular space] <=> O2 [cytosol] | several | - | none (spontaneous) | -
Ornithine transport via diffusion | Ornithine [extracellular space] <=> Ornithine [cytosol] | several | - | WP_014444947.1 | -
Phosphate reversible transport via symport | H+ [extracellular space] + Phosphate [extracellular space] <=> H+ [cytosol] + Phosphate [cytosol] | several | - | WP_014445862.1 | -
Pantothenate reversible transport via proton symport | H+ [extracellular space] + (R)-Pantothenate [extracellular space] <=> H+ [cytosol] + (R)-Pantothenate [cytosol] | several | - | WP_014448137.1 | -
L proline reversible transport via proton symport | H+ [extracellular space] + L-Proline [extracellular space] <=> H+ [cytosol] + L-Proline [cytosol] | several | - | WP_014441449.1 | -
Spermidine transport out via proton antiport | Spermidine [cytosol] + H+ [extracellular space] => H+ [cytosol] + Spermidine [extracellular space] | several | - | WP_014448033.1 | -
Succinate transport via proton symport | H+ [extracellular space] + Succinate [extracellular space] <=> H+ [cytosol] + Succinate [cytosol] | several | - | WP_014445959.1 | -
Urea transport via facilitate diffusion | Urea [extracellular space] <=> Urea [cytosol] | several | - | WP_014442632.1 or WP_014445905.1 | -
Xanthine reversible transport | Xanthine [extracellular space] <=> Xanthine [cytosol] | several | - | - | -

Subsystem: Transport, extracellular